A KEGG organism pathway
Organism: Pseudoduganella chitinolytica (Prokaryotes > Bacteria > Betaproteobacteria > Pseudoduganella)
Genes are placed on KEGG's reference pathway by orthology. The organism may not use every step.

Reaction sequence 1 (genes listed for only part of it):
(1) Sulfur-carrier protein => Adenylyl-[sulfur-carrier protein]. Reaction R07459. No gene is listed for this step.
(2) Adenylyl-[sulfur-carrier protein] => Thiocarboxy-[sulfur-carrier protein]. Reaction R07461. No gene is listed for this step.
(3) New starting compound: L-Tyrosine => Iminoglycine. Reaction R10246. No gene is listed for this step.
(4) 1-Deoxy-D-xylulose 5-phosphate + Iminoglycine + Thiocarboxy-[sulfur-carrier protein] => 2-[(2R,5Z)-2-Carboxy-4-methylthiazol-5(2H)-ylidene]ethyl phosphate. 1-Deoxy-D-xylulose 5-phosphate + Iminoglycine + Thiocarboxy-[sulfur-carrier protein] <=> 2-[(2R,5Z)-2-Carboxy-4-methylthiazol-5(2H)-ylidene]ethyl phosphate + Sulfur-carrier protein + 2 H2O (R10247, EC 2.8.1.10). Catalysed by thiazole synthase: PX653_16405.
(5) 2-[(2R,5Z)-2-Carboxy-4-methylthiazol-5(2H)-ylidene]ethyl phosphate => 2-(2-Carboxy-4-methylthiazol-5-yl)ethyl phosphate. Reaction R09977. No gene is listed for this step.
(6) New starting compound: Aminoimidazole ribotide => 4-Amino-2-methyl-5-(phosphooxymethyl)pyrimidine. Aminoimidazole ribotide + S-Adenosyl-L-methionine <=> 4-Amino-2-methyl-5-(phosphooxymethyl)pyrimidine + 5'-Deoxyadenosine + L-Methionine + Formate + CO (R03472, EC 4.1.99.17). Catalysed by phosphomethylpyrimidine synthase: thiC (PX653_16415).
(7) 4-Amino-2-methyl-5-(phosphooxymethyl)pyrimidine => 4-Amino-5-hydroxymethyl-2-methylpyrimidine diphosphate. ATP + 4-Amino-2-methyl-5-(phosphooxymethyl)pyrimidine <=> ADP + 4-Amino-5-hydroxymethyl-2-methylpyrimidine diphosphate (R04509, EC 2.7.4.7). Catalysed by hydroxymethylpyrimidine/phosphomethylpyrimidine kinase: PX653_16400, PX653_17200.
(8) 4-Amino-5-hydroxymethyl-2-methylpyrimidine diphosphate + 2-(2-Carboxy-4-methylthiazol-5-yl)ethyl phosphate => Thiamin monophosphate. 4-Amino-5-hydroxymethyl-2-methylpyrimidine diphosphate + 2-(2-Carboxy-4-methylthiazol-5-yl)ethyl phosphate <=> Thiamin monophosphate + Diphosphate + CO2 (R10712, EC 2.5.1.3). Catalysed by thiamine-phosphate pyrophosphorylase: thiE (PX653_16395).
(9) Thiamin monophosphate => Thiamin diphosphate. ATP + Thiamin monophosphate <=> ADP + Thiamin diphosphate (R00617, EC 2.7.4.16). Catalysed by thiamine-monophosphate kinase: thiL (PX653_18295).

Reaction sequence 2 (genes listed for only part of it):
(1) 5-(2-Hydroxyethyl)-4-methylthiazole => 4-Methyl-5-(2-phosphooxyethyl)thiazole. Reaction R04448. No gene is listed for this step.
(2) New starting compound: 4-Amino-5-hydroxymethyl-2-methylpyrimidine => 4-Amino-2-methyl-5-(phosphooxymethyl)pyrimidine. ATP + 4-Amino-5-hydroxymethyl-2-methylpyrimidine <=> ADP + 4-Amino-2-methyl-5-(phosphooxymethyl)pyrimidine (R03471, EC 2.7.1.49). Catalysed by hydroxymethylpyrimidine/phosphomethylpyrimidine kinase: PX653_16400, PX653_17200.
(3) 4-Amino-2-methyl-5-(phosphooxymethyl)pyrimidine => 4-Amino-5-hydroxymethyl-2-methylpyrimidine diphosphate. Reaction R04509 (PX653_16400, PX653_17200), as in step 7 of reaction sequence 1.
(4) 4-Amino-5-hydroxymethyl-2-methylpyrimidine diphosphate + 4-Methyl-5-(2-phosphooxyethyl)thiazole => Thiamin monophosphate. 4-Amino-5-hydroxymethyl-2-methylpyrimidine diphosphate + 4-Methyl-5-(2-phosphooxyethyl)thiazole <=> Diphosphate + Thiamin monophosphate (R03223, EC 2.5.1.3). Catalysed by thiamine-phosphate pyrophosphorylase: thiE.

Further reactions:
- Thiamin monophosphate => Thiamine. Thiamin monophosphate + H2O <=> Thiamine + Orthophosphate (R02135, EC 3.1.3.1, 3.1.3.100). Catalysed by alkaline phosphatase: PX653_05855, PX653_05860; ribosome biogenesis GTPase / thiamine phosphate phosphatase: rsgA (PX653_12695), rsgA (PX653_26525).
- Thiamin diphosphate => Thiamin monophosphate. Thiamin diphosphate + H2O <=> Thiamin monophosphate + Orthophosphate (R00615, EC 3.6.1.-). Catalysed by ribosome biogenesis GTPase / thiamine phosphate phosphatase: rsgA.
- Thiamin diphosphate => Thiamin triphosphate. Thiamin diphosphate + ADP <=> Thiamin triphosphate + AMP (R11319, EC 2.7.4.3). Catalysed by adenylate kinase: adk (PX653_13440).
- D-Glyceraldehyde 3-phosphate + Pyruvate => 1-Deoxy-D-xylulose 5-phosphate. Pyruvate + D-Glyceraldehyde 3-phosphate <=> 1-Deoxy-D-xylulose 5-phosphate + CO2 (R05636, EC 2.2.1.7). Catalysed by 1-deoxy-D-xylulose-5-phosphate synthase: dxs (PX653_16250).
- [Enzyme]-cysteine + L-Cysteine => [Enzyme]-S-sulfanylcysteine. [Enzyme]-cysteine + L-Cysteine <=> [Enzyme]-S-sulfanylcysteine + L-Alanine (R07460, EC 2.8.1.7). Catalysed by cysteine desulfurase: PX653_02000, PX653_24040.

This pathway is Thiamine metabolism - Pseudoduganella chitinolytica.
KEGG pathway tct00730
Class: Metabolism > Metabolism of cofactors and vitamins
